MapMan bin: Photosynthesis > photophosphorylation > linear electron flow > ferredoxin-NADP reductase (FNR) activity > ferredoxin-NADP oxidoreductase
Species: Phyllostachys edulis
Database: MapMan bin assignment (PLAZA 5.0)
Identifier: 1.1.5.2.1
Parent bin: Photosynthesis > photophosphorylation > linear electron flow > ferredoxin-NADP reductase (FNR) activity

Genes assigned to this bin (2):
- PH02Gene31331
- PH02Gene17082
